Organism: Malaciobacter halophilus. Proteins placed by automatic annotation (unreviewed entries).

Sub-pathway: glutathione from L-cysteine and L-glutamate
Step 2 of 2: glutathione synthase (EC 6.3.2.3). Genes: gshB (CP960_09625, A0A2N1J1F9)
  gamma-L-glutamyl-L-cysteine + glycine + ATP = glutathione + ADP + phosphate + H(+) [RHEA:13557]

Pathway: glutathione biosynthesis (sulfur metabolism) in Malaciobacter halophilus.
